One subsystem of EMBL GEMs Marininema halotolerans DSM 45789, a genome-scale metabolic model of Marininema halotolerans DSM 45789: 3 reactions and 4 genes.
The model file names no subsystems; reactions are grouped by the subsystem or pathway that their identifiers have in BiGG, VMH, KEGG or MetaCyc, so a group may be only a fragment of its pathway.

reaction | equation | compartment | EC | gene rule | PMID
Betaine-aldehyde dehydrogenase | Betaine aldehyde + H2O + NAD+ → Glycine betaine + 2 H+ + NADH | cytosol | 1.2.1.8 | WP_091836159.1 | -
L-cysteine | Hydrogen sulfide + L-Serine → L-Cysteine + H2O | cytosol | 4.2.1.22 | WP_091836540.1 | -
Glycine-cleavage complex | Glycine + H+ + Lipoylprotein → CO2 + S Aminomethyldihydrolipoylprotein | cytosol | 1.4.4.2 | WP_091835582.1 and WP_091835585.1 | -

Subsystem: Glycine, serine and threonine metabolism